Galactose metabolism in Methylomicrobium album BG8

Class: Carbohydrate metabolism. Proteins placed by automatic annotation (unreviewed entries).

Member: UDP-glucose 4-epimerase (EC 5.1.3.2). Genes: Metal_3175 (H8GNU3)
  UDP-alpha-D-glucose = UDP-alpha-D-galactose [RHEA:22168]
